Lipoprotein biosynthesis (diacylglyceryl transfer) in Duncaniella dubosii

Class: Protein modification. Proteins placed by automatic annotation (unreviewed entries).

Member: phosphatidylglycerol--prolipoprotein diacylglyceryl transferase (EC 2.5.1.145). Genes: lgt (E7747_08695, A0A4P7W325)
  L-cysteinyl-[prolipoprotein] + a 1,2-diacyl-sn-glycero-3-phospho-(1'-sn-glycerol) = an S-1,2-diacyl-sn-glyceryl-L-cysteinyl-[prolipoprotein] + sn-glycerol 1-phosphate + H(+) [RHEA:56712]
